Dilated cardiomyopathy - Propithecus coquereli (Coquerel's sifaka)
KEGG pathway pcoq05414
Organism: Propithecus coquereli (Coquerel's sifaka) (Eukaryotes > Animals > Mammals > Primates)
Genes are placed on KEGG's reference pathway by orthology. The organism may not use every step.
Class: Human Diseases > Cardiovascular disease

Interactions and regulation (reference wiring, genes placed by orthology)
Key: -> activation, -| inhibition, => induced expression, =| repressed expression, --- binding, -+- dissociation, ..> indirect effect, -/- lost interaction, ... state change.
LAMA1/LAMA2 --- DAG1
DAG1 --- DAG1
DAG1 --- DMD; the complex of SGCD + SGCG/SGCZ + SGCB + SGCA/SGCE
DMD --- ACTB/ACTG1
105822769 [IGH]/105825941 [IGH] -> ADRB1
ADRB1 -> GNAS/105820083 [GNAS]
GNAS/105820083 [GNAS] -> ADCY1 group (ADCY1, ADCY2, ADCY3, ADCY4, ADCY5, ADCY6, ADCY7, ADCY8, ADCY9)
ADCY1 group -> 3',5'-Cyclic AMP
3',5'-Cyclic AMP -> PRKACA/PRKACB
PRKACA/PRKACB -> CACNA1C group (CACNA1C, CACNA1D, CACNA1F, CACNB1, CACNB2, CACNB3, CACNB4, CACNA2D2, CACNA2D3, CACNA2D4, CACNG1, CACNG2, CACNG3, CACNG4, CACNG5, CACNG6, CACNG7, CACNG8, 105815312 [CACNA1S], 105826943 [CACNA1S]); RYR2 (phosphorylation)
PRKACA/PRKACB -| PLN (phosphorylation)
PLN -| ATP2A1/ATP2A3/ATP2A2
the complex of ITGA1 group (ITGA1, ITGA2, ITGA2B, ITGA3, ITGA4, ITGA5, ITGA6, ITGA7, ITGA8, ITGA9, ITGA10, ITGA11, ITGAV) + ITGB1 group (ITGB1, ITGB4, ITGB5, ITGB6, ITGB8, 105822640 [ITGB3], 105817935 [ITGB7]) --- ACTB/ACTG1
SSPN --- the complex of SGCD + SGCG/SGCZ + SGCB + SGCA/SGCE
CAV3 --- NOS1
NOS1 --- the complex of SNTA1/SNTB1/SNTB2 + DMD
TNNC1 --- TNNI3; TNNT2
TNNT2 --- TNNI3; TPM1 group (TPM1, TPM2, TPM3, TPM4)
TNNI3 --- ACTC1
ACTC1 --- TPM1 group; 105814149 [MYH6_7]/105814435 [MYH6_7]
105814149 [MYH6_7]/105814435 [MYH6_7] --- MYL3; MYL2
MYBPC3 --- 105814149 [MYH6_7]/105814435 [MYH6_7]

Genes
TNF (105817905): tumor necrosis factor isoform X1 [K03156]
ADRB1 (105825995): adrenergic receptor beta-1 [K04141]
PRKACA (105807940): cAMP-dependent protein kinase catalytic subunit alpha isoform X1 [K04345; EC 2.7.11.11]
PRKACB (105823839): cAMP-dependent protein kinase catalytic subunit beta isoform X1 [K04345; EC 2.7.11.11]
105820083: neuroendocrine secretory protein 55-like [K04632]
GNAS (105820084): guanine nucleotide-binding protein G(s) subunit alpha isoforms XLas isoform X1 [K04632]
CACNA1C (105815791): voltage-dependent L-type calcium channel subunit alpha-1C isoform X1 [K04850]
CACNA1D (105805290): voltage-dependent L-type calcium channel subunit alpha-1D isoform X1 [K04851]
CACNA1F (105816783): voltage-dependent L-type calcium channel subunit alpha-1F isoform X1 [K04853]
105815312: voltage-dependent calcium channel L type alpha-1S [K04857]
105826943: voltage-dependent calcium channel L type alpha-1S [K04857]
CACNA2D2 (105827606): voltage-dependent calcium channel subunit alpha-2/delta-2 isoform X3 [K04859]
CACNA2D3 (105809503): voltage-dependent calcium channel subunit alpha-2/delta-3 [K04860]
CACNA2D4 (105812907): voltage-dependent calcium channel subunit alpha-2/delta-4 [K04861]
CACNB1 (105823878): voltage-dependent L-type calcium channel subunit beta-1 isoform X1 [K04862]
CACNB2 (105823690): voltage-dependent L-type calcium channel subunit beta-2 isoform X1 [K04863]
CACNB3 (105817570): voltage-dependent L-type calcium channel subunit beta-3 isoform X1 [K04864]
CACNB4 (105822257): voltage-dependent L-type calcium channel subunit beta-4 isoform X1 [K04865]
CACNG1 (105820424): voltage-dependent calcium channel gamma-1 subunit [K04866]
CACNG2 (105805215): voltage-dependent calcium channel gamma-2 subunit [K04867]
CACNG3 (105810904): voltage-dependent calcium channel gamma-3 subunit [K04868]
CACNG4 (105820426): voltage-dependent calcium channel gamma-4 subunit [K04869]
CACNG5 (105820427): voltage-dependent calcium channel gamma-5 subunit [K04870]
CACNG6 (105809557): voltage-dependent calcium channel gamma-6 subunit [K04871]
CACNG7 (105809568): voltage-dependent calcium channel gamma-7 subunit [K04872]
CACNG8 (105809498): voltage-dependent calcium channel gamma-8 subunit [K04873]
RYR2 (105823069): LOW QUALITY PROTEIN: ryanodine receptor 2 [K04962]
IGF1 (105815122): insulin-like growth factor I [K05459]
LAMA1 (105816588): laminin subunit alpha-1 [K05637]
LAMA2 (105823559): laminin subunit alpha-2 [K05637]
ACTB (105805953): actin, cytoplasmic 1 [K05692]
ACTG1 (105819999): actin, cytoplasmic 2 [K05692]
ITGB1 (105808525): integrin beta-1 [K05719]
SLC8A2 (105817638): sodium/calcium exchanger 2 [K05849]
SLC8A1 (105817964): sodium/calcium exchanger 1 [K05849]
SLC8A3 (105819777): sodium/calcium exchanger 3 isoform X1 [K05849]
PLN (105815401): phospholamban [K05852]
ATP2A1 (105806040): sarcoplasmic/endoplasmic reticulum calcium ATPase 1 isoform X1 [K05853; EC 7.2.2.10]
ATP2A3 (105817018): sarcoplasmic/endoplasmic reticulum calcium ATPase 3 [K05853; EC 7.2.2.10]
ATP2A2 (105825610): sarcoplasmic/endoplasmic reticulum calcium ATPase 2 [K05853; EC 7.2.2.10]
TNNC1 (105805754): troponin C, slow skeletal and cardiac muscles [K05865]
DAG1 (105805137): dystroglycan [K06265]
ITGA2B (105822120): integrin alpha-IIb [K06476]
ITGA1 (105819125): integrin alpha-1 [K06480]
ITGA2 (105819095): integrin alpha-2 [K06481]
ITGA3 (105824609): integrin alpha-3 isoform X1 [K06482]
ITGA4 (105815884): integrin alpha-4 [K06483]
ITGA5 (105816954): integrin alpha-5 [K06484]
ITGA6 (105815600): integrin alpha-6 isoform X1 [K06485]
ITGAV (105825770): integrin alpha-V isoform X1 [K06487]
105822640: integrin beta-3-like [K06493]
ITGB4 (105824713): integrin beta-4 [K06525]
ITGA7 (105817164): integrin alpha-7 isoform X1 [K06583]
ITGA8 (105823658): integrin alpha-8 [K06584]
ITGA9 (105827543): integrin alpha-9 isoform X1 [K06585]
ITGA10 (105809606): integrin alpha-10 isoform X1 [K06586]
ITGA11 (105826800): integrin alpha-11 [K06587]
ITGB5 (105808035): integrin beta-5 [K06588]
ITGB6 (105819557): integrin beta-6 [K06589]
105817935: LOW QUALITY PROTEIN: integrin beta-7-like [K06590]
ITGB8 (105822435): integrin beta-8 isoform X1 [K06591]
105822769: immunoglobulin heavy chain [K06856]
105825941: immunoglobulin heavy chain [K06856]
DES (105808798): desmin [K07610]
ADCY1 (105812499): adenylate cyclase type 1 [K08041; EC 4.6.1.1]
ADCY2 (105821322): adenylate cyclase type 2 [K08042; EC 4.6.1.1]
ADCY3 (105816960): adenylate cyclase type 3 [K08043; EC 4.6.1.1]
ADCY4 (105812764): adenylate cyclase type 4 [K08044; EC 4.6.1.1]
ADCY5 (105808688): adenylate cyclase type 5 [K08045; EC 4.6.1.1]
ADCY6 (105818188): adenylate cyclase type 6 [K08046; EC 4.6.1.1]
ADCY7 (105808848): adenylate cyclase type 7 [K08047; EC 4.6.1.1]
ADCY8 (105813348): adenylate cyclase type 8 isoform X1 [K08048; EC 4.6.1.1]
ADCY9 (105813177): adenylate cyclase type 9 isoform X1 [K08049; EC 4.6.1.1]
TPM3 (105821796): tropomyosin alpha-3 chain isoform X1 [K09290]
AGT (105823200): angiotensinogen [K09821]
MYL2 (105825660): myosin regulatory light chain 2, ventricular/cardiac muscle isoform [K10351]
DMD (105805756): dystrophin [K10366]
TPM1 (105810984): tropomyosin alpha-1 chain isoform X1 [K10373]
TPM2 (105820043): tropomyosin beta chain isoform X1 [K10374]
TPM4 (105825707): tropomyosin alpha-4 chain isoform X1 [K10375]
TNNI3 (105809240): troponin I, cardiac muscle [K12044]
TNNT2 (105826946): troponin T, cardiac muscle [K12045]
ACTC1 (105814487): actin, alpha cardiac muscle 1 isoform X1 [K12314]
SGCD (105815242): delta-sarcoglycan [K12563]
SGCG (105814806): gamma-sarcoglycan [K12564]
SGCA (105823071): alpha-sarcoglycan isoform X1 [K12565]
SGCB (105806694): beta-sarcoglycan [K12566]
TTN (105815574): titin [K12567; EC 2.7.11.1]
MYBPC3 (105811045): myosin-binding protein C, cardiac-type [K12568]
EMD (105824520): emerin [K12569]
LMNA (105821834): lamin [K12641]
MYL3 (105805742): myosin light chain 3 [K12749]
CAV3 (105812283): caveolin-3 [K12959]
NOS1 (105825189): nitric oxide synthase, brain [K13240; EC 1.14.13.39]
TGFB1 (105820566): transforming growth factor beta-1 isoform X1 [K13375]
TGFB2 (105826908): transforming growth factor beta-2 isoform X1 [K13376]
TGFB3 (105819930): transforming growth factor beta-3 isoform X1 [K13377]
105814149: myosin-6-like [K17751]
105814435: myosin-7 [K17751]
SSPN (105807604): sarcospan [K22194]
SNTA1 (105804957): alpha-1-syntrophin [K24063]
SNTB1 (105812180): beta-1-syntrophin [K24064]
SNTB2 (105823392): beta-2-syntrophin [K24064]
SGCE (105813217): epsilon-sarcoglycan isoform X1 [K27061]
SGCZ (105807522): zeta-sarcoglycan isoform X1 [K27062]
